Pathway: Primary immunodeficiency - Sus scrofa (pig)
KEGG pathway ssc05340
Organism: Sus scrofa (pig) (Eukaryotes > Animals > Mammals > Artiodactyla)
Projected from a reference pathway through KEGG orthologs, so not all of it need apply to this organism.
Class: Human Diseases > Immune disease

Primary immunodeficiencies (PIs) are a heterogeneous group of disorders, which affect cellular and humoral immunity or non-specific host defense mechanisms mediated by complement proteins, and cells such as phagocytes and natural killer (NK) cells. These disorders of the immune system cause increased susceptibility to infection, autoimmune disease, and malignancy. Most of PIs are due to genetic defects that affect cell maturation or function at different levels during hematopoiesis. Disruption of the cellular immunity is observed in patients with defects in T cells or both T and B cells. These cellular immunodeficiencies comprise 20% of all PIs. Disorders of humoral immunity affect B-cell differentiation and antibody production. They account for 70% of all PIs.

[Genes]
* ADA (100625920): LOW QUALITY PROTEIN: adenosine deaminase [K01488; EC 3.5.4.4]
* CD40 (397395): tumor necrosis factor receptor superfamily member 5 precursor [K03160]
* CD40LG (397231): CD40 ligand [K03161]
* UNG (100519979): uracil-DNA glycosylase [K03648; EC 3.2.2.27]
* IL2RG (397156): cytokine receptor common subunit gamma precursor [K05070]
* IL7R (100271930): interleukin-7 receptor subunit alpha precursor [K05072]
* TNFRSF13B (106508259): tumor necrosis factor receptor superfamily member 13B [K05150]
* TNFRSF13C (110260624): tumor necrosis factor receptor superfamily member 13C isoform X1 [K05151]
* TAP1 (733649): antigen peptide transporter 1 [K05653; EC 7.4.2.14]
* TAP2 (733650): antigen peptide transporter 2 [K05654; EC 7.4.2.14]
* LCK (100233188): tyrosine-protein kinase Lck [K05856; EC 2.7.10.2]
* CD3D (396661): T-cell surface glycoprotein CD3 delta chain precursor [K06450]
* CD3E (397455): T-cell surface glycoprotein CD3 epsilon chain precursor [K06451]
* CD4 (404704): T-cell surface glycoprotein CD4 precursor [K06454]
* CD8A (396627): T-cell surface glycoprotein CD8 alpha chain precursor [K06458]
* CD8B (396636): T-cell surface glycoprotein CD8 beta chain precursor [K06459]
* CD19 (397669): B-lymphocyte antigen CD19 precursor [K06465]
* PTPRC (100522631): LOW QUALITY PROTEIN: receptor-type tyrosine-protein phosphatase C [K06478; EC 3.1.3.48]
* CD79A (100190992): B-cell antigen receptor complex-associated protein alpha chain precursor [K06506]
* ICOS (733597): inducible T-cell costimulator precursor [K06713]
* 100038328: immunoglobulin heavy variable 3-23 [K06856]
* 396781: IgG heavy chain precursor [K06856]
* IKBKG (100127355): NF-kappa-B essential modulator [K07210]
* ZAP70 (100739325): tyrosine-protein kinase ZAP-70 [K07360; EC 2.7.10.2]
* BTK (100627308): tyrosine-protein kinase BTK [K07370; EC 2.7.10.2]
* BLNK (100152350): B-cell linker protein [K07371]
* RFX5 (100517711): DNA-binding protein RFX5 isoform X1 [K08061]
* RFXANK (100628226): DNA-binding protein RFXANK [K08062]
* RFXAP (100155648): LOW QUALITY PROTEIN: regulatory factor X-associated protein [K08063]
* AIRE (100621659): LOW QUALITY PROTEIN: autoimmune regulator [K10603]
* RAG1 (397506): V(D)J recombination-activating protein 1 [K10628; EC 2.3.2.27]
* DCLRE1C (100512855): protein artemis [K10887; EC 3.1.-.-]
* RAG2 (100151744): recombination-activating protein 2 [K10988]
* AICDA (100526050): single-stranded DNA cytosine deaminase [K10989; EC 3.5.4.38]
* JAK3 (100518649): tyrosine-protein kinase JAK3 isoform X1 [K11218; EC 2.7.10.2]
* ORAI1 (100154923): calcium release-activated calcium channel protein 1 [K16056]
